Organism: Oryza alta
Source: MapMan bin assignment (PLAZA 5.0)

Genes assigned to this bin (4):
GWHGAZTO035213, GWHGAZTO058205, GWHGAZTO084141, GWHGAZTO005893

MapMan bin: Protein biosynthesis > ribosome biogenesis > large ribosomal subunit (LSU) > LSU proteome > component RPL36
Identifier: 17.1.2.1.37
Parent bin: Protein biosynthesis > ribosome biogenesis > large ribosomal subunit (LSU) > LSU proteome
